Organism: Streptomyces hainanensis. Proteins placed by automatic annotation (unreviewed entries).

Sub-pathway: L-leucine from 3-methyl-2-oxobutanoate
Step 1 of 4: 2-isopropylmalate synthase (EC 2.3.3.13). Genes: leuA (E1283_23845, A0A4R4T9Z6)
  3-methyl-2-oxobutanoate + acetyl-CoA + H2O = (2S)-2-isopropylmalate + CoA + H(+) [RHEA:21524]
Step 2 of 4: 3-isopropylmalate dehydratase (EC 4.2.1.33). Genes: leuD (E1283_01930, A0A4R4TNZ1), leuC (E1283_01925, A0A4R4TPD4)
  (2R,3S)-3-isopropylmalate = (2S)-2-isopropylmalate [RHEA:32287]
Step 3 of 4: 3-isopropylmalate dehydrogenase (EC 1.1.1.85). Genes: leuB (E1283_33925, A0A4R4SJX1)
  (2R,3S)-3-isopropylmalate + NAD(+) = 4-methyl-2-oxopentanoate + CO2 + NADH [RHEA:32271]
Step 4 of 4: branched-chain-amino-acid transaminase (EC 2.6.1.42). Genes: E1283_26740 (A0A4R4SX74)
  L-leucine + 2-oxoglutarate = 4-methyl-2-oxopentanoate + L-glutamate [RHEA:18321]
  L-valine + 2-oxoglutarate = 3-methyl-2-oxobutanoate + L-glutamate [RHEA:24813]
  L-isoleucine + 2-oxoglutarate = (S)-3-methyl-2-oxopentanoate + L-glutamate [RHEA:24801]

Pathway: L-leucine biosynthesis (amino-acid biosynthesis) in Streptomyces hainanensis.
